EMBL GEMs Azospirillum humicireducens SgZ 5: Anaplerotic Reactions
Organism: Azospirillum humicireducens SgZ 5
6 reactions and 7 genes.
The model file names no subsystems; reactions are grouped by the subsystem or pathway that their identifiers have in BiGG, VMH, KEGG or MetaCyc, so a group may be only a fragment of its pathway.

1. Malate synthase, EC 2.3.3.9
   Acetyl-CoA + Glyoxylate + H2O => Coenzyme A + H+ + L-Malate  (cytosol)
   Genes: WP_063633727.1

2. Malic enzyme (NADP), EC 1.1.1.40
   L-Malate + Nicotinamide adenine dinucleotide phosphate => CO2 + Nicotinamide adenine dinucleotide phosphate - reduced + Pyruvate  (cytosol)
   Genes: WP_063635618.1

3. Inorganic diphosphatase, EC 3.6.1.1
   H2O + Diphosphate => H+ + 2 Phosphate  (cytosol)
   Genes: WP_063634406.1 or WP_063634999.1 or WP_063635544.1

4. Inorganic triphosphatase, EC 3.6.1.25
   H2O + Inorganic triphosphate => H+ + Phosphate + Diphosphate  (cytosol)
   Genes: WP_063634406.1 or WP_063634999.1

5. Phosphoenolpyruvate carboxylase, EC 4.1.1.31
   CO2 + H2O + Phosphoenolpyruvate => H+ + Oxaloacetate + Phosphate  (cytosol)
   Genes: WP_063635791.1

6. Phosphoenolpyruvate carboxykinase, EC 4.1.1.49
   ATP + Oxaloacetate => ADP + CO2 + Phosphoenolpyruvate  (cytosol)
   Genes: WP_063635593.1

Genes: WP_063633727.1, WP_063635618.1, WP_063634406.1, WP_063634999.1, WP_063635544.1, WP_063635791.1, WP_063635593.1